# Coenzyme metabolism > iron-sulfur cluster assembly machinery > cytosolic CIA system > transfer phase

Organism: Setaria italica
Source: MapMan bin assignment (PLAZA 5.0)

Coenzyme metabolism > iron-sulfur cluster assembly machinery > cytosolic CIA system > transfer phase > assembly factor (CIA1) (1):
Seita.2G097100

Coenzyme metabolism > iron-sulfur cluster assembly machinery > cytosolic CIA system > transfer phase > carrier protein (CIA2/AE7) (3):
Seita.9G072100, Seita.7G221300, Seita.9G580900

Coenzyme metabolism > iron-sulfur cluster assembly machinery > cytosolic CIA system > transfer phase > assembly factor (MMS19) (1):
Seita.2G051700

Coenzyme metabolism > iron-sulfur cluster assembly machinery > cytosolic CIA system > transfer phase > assembly factor (NAR1) (1):
Seita.9G092200

Identifier: 7.11.3.2
Parent bin: Coenzyme metabolism > iron-sulfur cluster assembly machinery > cytosolic CIA system
Child terms with annotated genes: Coenzyme metabolism > iron-sulfur cluster assembly machinery > cytosolic CIA system > transfer phase > assembly factor (CIA1) (1); Coenzyme metabolism > iron-sulfur cluster assembly machinery > cytosolic CIA system > transfer phase > carrier protein (CIA2/AE7) (3); Coenzyme metabolism > iron-sulfur cluster assembly machinery > cytosolic CIA system > transfer phase > assembly factor (MMS19) (1); Coenzyme metabolism > iron-sulfur cluster assembly machinery > cytosolic CIA system > transfer phase > assembly factor (NAR1) (1)
